Pyridoxal 5'-phosphate biosynthesis in Ornithinimicrobium cerasi

Class: Cofactor biosynthesis. Proteins placed by automatic annotation (unreviewed entries).

Member: pyridoxal 5'-phosphate synthase (glutamine hydrolyzing) (EC 4.3.3.6). Genes: pdxS (SAMN05421879_10330, A0A285VJK2)
  aldehydo-D-ribose 5-phosphate + D-glyceraldehyde 3-phosphate + L-glutamine = pyridoxal 5'-phosphate + L-glutamate + phosphate + 3 H2O + H(+) [RHEA:31507]
Member: pyridoxal 5'-phosphate synthase (glutamine hydrolyzing) (EC 4.3.3.6); glutaminase (EC 3.5.1.2). Genes: pdxT (SAMN05421879_10331, A0A285VNS2)
  aldehydo-D-ribose 5-phosphate + D-glyceraldehyde 3-phosphate + L-glutamine = pyridoxal 5'-phosphate + L-glutamate + phosphate + 3 H2O + H(+) [RHEA:31507]
  L-glutamine + H2O = L-glutamate + NH4(+) [RHEA:15889]
